Lysine biosynthesis in Candidatus Methylospira mobilis Shm1

Genome GCF_009498235.1 (Gammaproteobacteria); 9 of 12 orthologous groups present.

- MetL1, Aspartate kinase (COG0527; EC 2.7.2.4): F6R98_RS18475 (WP_153250324.1, 411 aa)
  L-aspartate + ATP = 4-phospho-L-aspartate + ADP
- Asd, Aspartate-semialdehyde dehydrogenase (COG0136; EC 1.2.1.11): F6R98_RS12475 (WP_153249305.1, 341 aa)
  L-aspartate 4-semialdehyde + phosphate + NADP(+) = 4-phospho-L-aspartate + NADPH + H(+)
- DapA, 4-hydroxy-tetrahydrodipicolinate synthase (COG0329; EC 4.3.3.7): F6R98_RS16620 (WP_153250014.1, 291 aa)
  L-aspartate 4-semialdehyde + pyruvate = (2S,4S)-4-hydroxy-2,3,4,5-tetrahydrodipicolinate + H2O + H(+)
- DapB, 4-hydroxy-tetrahydrodipicolinate reductase (COG0289; EC 1.17.1.8): F6R98_RS08250 (WP_153248602.1, 266 aa)
  (1) (S)-2,3,4,5-tetrahydrodipicolinate + NAD(+) + H2O = (2S,4S)-4-hydroxy-2,3,4,5-tetrahydrodipicolinate + NADH + H(+). (2) (S)-2,3,4,5-tetrahydrodipicolinate + NADP(+) + H2O = (2S,4S)-4-hydroxy-2,3,4,5-tetrahydrodipicolinate + NADPH + H(+)
- DapD, Tetrahydrodipicolinate N-succinyltransferase (COG2171; EC 2.3.1.117): F6R98_RS16425 (WP_153249979.1, 271 aa)
  (S)-2,3,4,5-tetrahydrodipicolinate + succinyl-CoA + H2O = (S)-2-succinylamino-6-oxoheptanedioate + CoA
- DapF, Diaminopimelate epimerase (COG0253; EC 5.1.1.7): F6R98_RS13425 (WP_153249471.1, 275 aa)
  (2S,6S)-2,6-diaminopimelate = meso-2,6-diaminopimelate
- LysA, Diaminopimelate decarboxylase (COG0019; EC 4.1.1.20): F6R98_RS13430 (WP_153249472.1, 418 aa), F6R98_RS19315 (WP_153250464.1, 384 aa)
  meso-2,6-diaminopimelate + H(+) = L-lysine + CO2
- ARO8, 2-aminoadipate aminotransferase (COG1167; EC 2.6.1.39): F6R98_RS02645 (WP_228125056.1, 491 aa), F6R98_RS06030 (WP_153248215.1, 479 aa), F6R98_RS18090 (WP_153250260.1, 515 aa), F6R98_RS18195 (WP_153250279.1, 472 aa)
  L-2-aminoadipate + 2-oxoglutarate = 2-oxoadipate + L-glutamate
- LysX, LysW-2-aminoadipate ligase (COG0189; EC 6.3.2.43): F6R98_RS06745 (WP_153248337.1, 317 aa), F6R98_RS14880 (WP_153249720.1, 310 aa), F6R98_RS15695 (WP_153251098.1, 408 aa), F6R98_RS19080 (WP_228124968.1, 306 aa)
  [amino-group carrier protein]-C-terminal-L-glutamate + L-2-aminoadipate + ATP = [amino-group carrier protein]-C-terminal-N-(1,4-dicarboxybutan-1-yl)-L-glutamine + ADP + phosphate + H(+)
Not found in this genome: AbgB (COG1473), Lys2b (COG3320), Saccharopine reductase (COG1748)
